# ORGLA02G0097800 targets

Organism: Oryza glaberrima
Source: PlantRegMap

Genes with the motif in their promoter (523):
EPlOGLG00000000849, EPlOGLG00000000852, EPlOGLG00000001121, EPlOGLG00000001189, EPlOGLG00000001395, EPlOGLG00000001440, EPlOGLG00000001481, EPlOGLG00000001619, EPlOGLG00000002276, EPlOGLG00000002398, EPlOGLG00000002608, EPlOGLG00000002829, EPlOGLG00000003003, EPlOGLG00000003058, EPlOGLG00000003607, EPlOGLG00000003875, EPlOGLG00000004096, EPlOGLG00000004166, EPlOGLG00000004175, EPlOGLG00000004191, EPlOGLG00000004300, EPlOGLG00000004330, EPlOGLG00000004341, EPlOGLG00000004636, EPlOGLG00000004854,
EPlOGLG00000004857, EPlOGLG00000004979, EPlOGLG00000005484, EPlOGLG00000005524, EPlOGLG00000005863, EPlOGLG00000005889, EPlOGLG00000006763, EPlOGLG00000006944, EPlOGLG00000007129, EPlOGLG00000007453, EPlOGLG00000007540, EPlOGLG00000007691, EPlOGLG00000007701, EPlOGLG00000007730, EPlOGLG00000007954, EPlOGLG00000008092, EPlOGLG00000008100, EPlOGLG00000008190, EPlOGLG00000008278, EPlOGLG00000008379, EPlOGLG00000008419, EPlOGLG00000008603, EPlOGLG00000008857, EPlOGLG00000008968, EPlOGLG00000009022,
EPlOGLG00000009058, EPlOGLG00000009149, EPlOGLG00000009232, EPlOGLG00000009367, EPlOGLG00000009598, EPlOGLG00000009679, EPlOGLG00000009926, EPlOGLG00000009960, EPlOGLG00000009999, EPlOGLG00000010033, EPlOGLG00000010133, EPlOGLG00000010577, EPlOGLG00000010589, EPlOGLG00000010590, EPlOGLG00000010639, EPlOGLG00000010720, EPlOGLG00000010726, EPlOGLG00000010935, EPlOGLG00000010942, EPlOGLG00000011114, EPlOGLG00000011118, EPlOGLG00000011201, EPlOGLG00000011232, EPlOGLG00000011336, EPlOGLG00000011359,
EPlOGLG00000011532, EPlOGLG00000011557, EPlOGLG00000011574, EPlOGLG00000011886, EPlOGLG00000011936, EPlOGLG00000012005, EPlOGLG00000012199, EPlOGLG00000012253, EPlOGLG00000012595, EPlOGLG00000012600, EPlOGLG00000012709, EPlOGLG00000013203, EPlOGLG00000013220, EPlOGLG00000013600, EPlOGLG00000013619, EPlOGLG00000013635, EPlOGLG00000013725, EPlOGLG00000014262, EPlOGLG00000014410, EPlOGLG00000014578, EPlOGLG00000014681, EPlOGLG00000014748, EPlOGLG00000014997, EPlOGLG00000015129, EPlOGLG00000015205,
EPlOGLG00000015340, EPlOGLG00000015728, EPlOGLG00000015885, EPlOGLG00000016017, EPlOGLG00000016137, EPlOGLG00000016318, EPlOGLG00000016352, EPlOGLG00000016362, EPlOGLG00000016742, EPlOGLG00000016818, EPlOGLG00000016827, EPlOGLG00000016994, EPlOGLG00000017031, EPlOGLG00000017082, EPlOGLG00000017097, EPlOGLG00000017167, EPlOGLG00000017194, EPlOGLG00000017199, EPlOGLG00000017350, EPlOGLG00000017367, EPlOGLG00000017380, EPlOGLG00000017385, EPlOGLG00000017619, EPlOGLG00000017723, EPlOGLG00000017930,
EPlOGLG00000017936, EPlOGLG00000018106, EPlOGLG00000018127, EPlOGLG00000018209, EPlOGLG00000018254, EPlOGLG00000018259, EPlOGLG00000018408, EPlOGLG00000018771, EPlOGLG00000018832, EPlOGLG00000019030, EPlOGLG00000019086, EPlOGLG00000019138, EPlOGLG00000019239, EPlOGLG00000019346, EPlOGLG00000019559, EPlOGLG00000019806, EPlOGLG00000019842, EPlOGLG00000019862, EPlOGLG00000020000, EPlOGLG00000020412, EPlOGLG00000020442, EPlOGLG00000020674, EPlOGLG00000020732, EPlOGLG00000021288, EPlOGLG00000021388,
EPlOGLG00000021936, EPlOGLG00000022175, EPlOGLG00000022712, EPlOGLG00000022995, EPlOGLG00000023120, EPlOGLG00000023162, EPlOGLG00000023484, EPlOGLG00000023520, EPlOGLG00000023565, EPlOGLG00000023839, EPlOGLG00000023866, EPlOGLG00000023986, EPlOGLG00000024016, EPlOGLG00000024145, EPlOGLG00000024409, EPlOGLG00000024428, EPlOGLG00000024499, EPlOGLG00000024513, EPlOGLG00000024574, EPlOGLG00000024605, EPlOGLG00000024608, EPlOGLG00000025019, EPlOGLG00000025109, EPlOGLG00000025124, EPlOGLG00000025232,
EPlOGLG00000025604, EPlOGLG00000025677, EPlOGLG00000026068, EPlOGLG00000026073, EPlOGLG00000026101, EPlOGLG00000026126, EPlOGLG00000026328, EPlOGLG00000026378, EPlOGLG00000026394, EPlOGLG00000026524, EPlOGLG00000026565, EPlOGLG00000026842, EPlOGLG00000027761, EPlOGLG00000028086, EPlOGLG00000028312, EPlOGLG00000028398, EPlOGLG00000028459, EPlOGLG00000028753, EPlOGLG00000028779, EPlOGLG00000029013, EPlOGLG00000029030, EPlOGLG00000029098, EPlOGLG00000029197, EPlOGLG00000029459, EPlOGLG00000029563,
EPlOGLG00000029759, EPlOGLG00000029991, EPlOGLG00000030299, EPlOGLG00000030358, EPlOGLG00000030557, EPlOGLG00000030562, EPlOGLG00000030583, EPlOGLG00000030619, EPlOGLG00000030776, EPlOGLG00000030809, EPlOGLG00000030886, EPlOGLG00000030974, EPlOGLG00000031046, EPlOGLG00000031094, EPlOGLG00000031316, EPlOGLG00000031328, EPlOGLG00000031385, EPlOGLG00000031453, EPlOGLG00000031578, EPlOGLG00000031645, EPlOGLG00000031699, EPlOGLG00000032454, EPlOGLG00000032456, EPlOGLG00000032461, EPlOGLG00000032471,
EPlOGLG00000032477, EPlOGLG00000032499, EPlOGLG00000032510, EPlOGLG00000032517, EPlOGLG00000032551, EPlOGLG00000032579, EPlOGLG00000032991, EPlOGLG00000033003, EPlOGLG00000033035, EPlOGLG00000033330, EPlOGLG00000033508, EPlOGLG00000033509, EPlOGLG00000033567, EPlOGLG00000033790, EPlOGLG00000033899, EPlOGLG00000033927, EPlOGLG00000033935, EPlOGLG00000034028, EPlOGLG00000034158, EPlOGLG00000034184, EPlOGLG00000034255, EPlOGLG00000034276, EPlOGLG00000034311, EPlOGLG00000034344, EPlOGLG00000034353,
EPlOGLG00000034528, EPlOGLG00000034737, EPlOGLG00000034786, EPlOGLG00000034888, EPlOGLG00000034904, EPlOGLG00000034946, EPlOGLG00000035168, EPlOGLG00000036017, EPlOGLG00000036389, EPlOGLG00000036662, EPlOGLG00000036735, EPlOGLG00000036862, EPlOGLG00000036966, EPlOGLG00000037276, EPlOGLG00000037408, EPlOGLG00000037409, EPlOGLG00000037470, EPlOGLG00000037692, EPlOGLG00000037750, EPlOGLG00000037754, EPlOGLG00000037773, EPlOGLG00000038098, EPlOGLG00000038397, EPlOGLG00000038453, EPlOGLG00000038773,
EPlOGLG00000038964, EPlOGLG00000039104, EPlOGLG00000039196, EPlOGLG00000039404, EPlOGLG00000039545, EPlOGLG00000039836, EPlOGLG00000039967, EPlOGLG00000040022, EPlOGLG00000040069, EPlOGLG00000040215, EPlOGLG00000040320, EPlOGLG00000040504, EPlOGLG00000040508, EPlOGLG00000040624, EPlOGLG00000040826, EPlOGLG00000040881, ORGLA01G0033000, ORGLA01G0033100, ORGLA01G0057800, ORGLA01G0059300, ORGLA01G0092400, ORGLA01G0095500, ORGLA01G0111800, ORGLA01G0118300, ORGLA01G0123100,
ORGLA01G0136100, ORGLA01G0142100, ORGLA01G0150800, ORGLA01G0154000, ORGLA01G0162200, ORGLA01G0165100, ORGLA01G0166300, ORGLA01G0174100, ORGLA01G0178400, ORGLA01G0223600, ORGLA01G0229700, ORGLA01G0241000, ORGLA01G0263200, ORGLA01G0270700, ORGLA01G0293500, ORGLA01G0295800, ORGLA01G0318000, ORGLA01G0349200, ORGLA01G0351000, ORGLA01G0362100, ORGLA01G0380700, ORGLA01G0391500, ORGLA01G0397400, ORGLA02G0000800, ORGLA02G0003100,
ORGLA02G0005800, ORGLA02G0017500, ORGLA02G0017600, ORGLA02G0028100, ORGLA02G0035300, ORGLA02G0040800, ORGLA02G0049900, ORGLA02G0066100, ORGLA02G0067200, ORGLA02G0089300, ORGLA02G0091200, ORGLA02G0095800, ORGLA02G0150700, ORGLA02G0170900, ORGLA02G0195100, ORGLA02G0206800, ORGLA02G0216900, ORGLA02G0228500, ORGLA02G0235800, ORGLA02G0239600, ORGLA02G0252400, ORGLA02G0290800, ORGLA02G0293700, ORGLA02G0306000, ORGLA02G0306800,
ORGLA02G0311300, ORGLA02G0329800, ORGLA02G0332000, ORGLA02G0333200, ORGLA02G0355800, ORGLA03G0031900, ORGLA03G0038800, ORGLA03G0039900, ORGLA03G0072600, ORGLA03G0099400, ORGLA03G0101500, ORGLA03G0101600, ORGLA03G0148900, ORGLA03G0157000, ORGLA03G0171500, ORGLA03G0178100, ORGLA03G0186500, ORGLA03G0191500, ORGLA03G0195700, ORGLA03G0244500, ORGLA03G0249500, ORGLA03G0254700, ORGLA03G0301300, ORGLA03G0302900, ORGLA03G0309800,
ORGLA03G0310000, ORGLA03G0313000, ORGLA03G0366800, ORGLA03G0391500, ORGLA03G0402600, ORGLA04G0030200, ORGLA04G0058200, ORGLA04G0081100, ORGLA04G0090500, ORGLA04G0107100, ORGLA04G0123300, ORGLA04G0129800, ORGLA04G0154300, ORGLA04G0163800, ORGLA04G0167700, ORGLA04G0173800, ORGLA04G0199700, ORGLA04G0223600, ORGLA04G0236000, ORGLA04G0257300, ORGLA04G0259000, ORGLA04G0274300, ORGLA05G0004100, ORGLA05G0034200, ORGLA05G0114700,
ORGLA05G0147500, ORGLA05G0151800, ORGLA05G0175000, ORGLA05G0188100, ORGLA06G0030400, ORGLA06G0047500, ORGLA06G0049900, ORGLA06G0050800, ORGLA06G0063100, ORGLA06G0099700, ORGLA06G0103400, ORGLA06G0114900, ORGLA06G0123600, ORGLA06G0140800, ORGLA06G0166800, ORGLA06G0178000, ORGLA06G0197700, ORGLA06G0211200, ORGLA06G0220400, ORGLA06G0233100, ORGLA06G0278500, ORGLA06G0288000, ORGLA06G0293900, ORGLA06G0298000, ORGLA06G0301800,
ORGLA07G0010800, ORGLA07G0020800, ORGLA07G0021100, ORGLA07G0021800, ORGLA07G0022000, ORGLA07G0024600, ORGLA07G0026800, ORGLA07G0042900, ORGLA07G0068000, ORGLA07G0071300, ORGLA07G0077400, ORGLA07G0085800, ORGLA07G0089100, ORGLA07G0118100, ORGLA07G0130000, ORGLA07G0164700, ORGLA07G0189800, ORGLA07G0189900, ORGLA08G0007100, ORGLA08G0007200, ORGLA08G0011900, ORGLA08G0016100, ORGLA08G0016200, ORGLA08G0024000, ORGLA08G0024800,
ORGLA08G0045600, ORGLA08G0052200, ORGLA08G0071300, ORGLA08G0071600, ORGLA08G0074100, ORGLA08G0076900, ORGLA08G0092700, ORGLA08G0107600, ORGLA08G0119500, ORGLA08G0122100, ORGLA08G0143700, ORGLA08G0166300, ORGLA08G0166600, ORGLA08G0167300, ORGLA08G0190200, ORGLA08G0191600, ORGLA08G0196900, ORGLA08G0200900, ORGLA08G0227400, ORGLA09G0008200, ORGLA09G0012000, ORGLA09G0018700, ORGLA09G0028500, ORGLA09G0110000, ORGLA09G0165600,
ORGLA09G0171700, ORGLA09G0171800, ORGLA09G0179800, ORGLA09G0181500, ORGLA10G0004000, ORGLA10G0012000, ORGLA10G0013800, ORGLA10G0023300, ORGLA10G0026200, ORGLA10G0041700, ORGLA10G0081500, ORGLA10G0087000, ORGLA10G0088500, ORGLA10G0103400, ORGLA10G0115600, ORGLA10G0123600, ORGLA10G0134000, ORGLA11G0003900, ORGLA11G0027600, ORGLA11G0029700, ORGLA11G0037800, ORGLA11G0044800, ORGLA11G0066200, ORGLA11G0086300, ORGLA11G0091100,
ORGLA11G0131200, ORGLA11G0148000, ORGLA11G0154800, ORGLA11G0167400, ORGLA11G0168400, ORGLA11G0168500, ORGLA11G0180800, ORGLA11G0181200, ORGLA11G0183700, ORGLA11G0214800, ORGLA11G0222500, ORGLA12G0002700, ORGLA12G0004500, ORGLA12G0007700, ORGLA12G0042800, ORGLA12G0044100, ORGLA12G0077100, ORGLA12G0118000, ORGLA12G0125300, ORGLA12G0137300, ORGLA12G0160800, ORGLA12G0172700, ORGLA12G0187700
